# Tryptophan metabolism - Stenotrophomonas pavanii
KEGG pathway spaq00380
Organism: Stenotrophomonas pavanii (Prokaryotes > Bacteria > other Gammaproteobacteria > Stenotrophomonas)
Derived from the reference map by orthology, which does not show that the pathway is active here.
Only part of this genome's gene assignments is listed here.
Class: Metabolism > Amino acid metabolism

Reactions
L-Tryptophan => L-Formylkynurenine. L-Tryptophan + Oxygen <=> L-Formylkynurenine (R00678, EC 1.13.11.11). Catalysed by tryptophan 2,3-dioxygenase: STNY_R39330.
3-Hydroxy-L-kynurenine => 3-Hydroxyanthranilate. 3-Hydroxy-L-kynurenine + H2O <=> 3-Hydroxyanthranilate + L-Alanine (R02668, EC 3.7.1.3). Catalysed by kynureninase: kynU (STNY_R27820).
3-Hydroxyanthranilate => Cinnavalininate. 2 3-Hydroxyanthranilate + 4 Oxygen <=> Cinnavalininate + 2 Superoxide + 2 Hydrogen peroxide + 2 H+ (R02670, EC 1.11.1.6). Catalysed by catalase: STNY_R03070, STNY_R12820, STNY_R31760.
(Indol-3-yl)acetamide => Indole-3-acetate. (Indol-3-yl)acetamide + H2O <=> Indole-3-acetate + Ammonia (R03096, EC 3.5.1.4). Catalysed by amidase: STNY_R08500.
L-Formylkynurenine => Formylanthranilate. L-Formylkynurenine + H2O <=> Formylanthranilate + L-Alanine (R03936, EC 3.7.1.3). Catalysed by kynureninase: kynU.
L-Kynurenine => Anthranilate. L-Kynurenine + H2O <=> Anthranilate + L-Alanine (R00987, EC 3.7.1.3). Catalysed by kynureninase: kynU.
2-Oxoadipate => Glutaryl-CoA. 2-Oxoadipate + CoA + NAD+ <=> Glutaryl-CoA + CO2 + NADH + H+ (R01933, EC 1.2.1.-). Catalysed by dihydrolipoyl dehydrogenase: lpdA (STNY_R28210), lpdA (STNY_R37350); 2-oxoglutarate dehydrogenase E2 component (dihydrolipoamide succinyltransferase): sucB (STNY_R28200).
Crotonoyl-CoA => (S)-3-Hydroxybutanoyl-CoA. (S)-3-Hydroxybutanoyl-CoA <=> Crotonoyl-CoA + H2O (R03026, EC 4.2.1.17). Catalysed by 3-hydroxyacyl-CoA dehydrogenase / enoyl-CoA hydratase / 3-hydroxybutyryl-CoA epimerase: STNY_R31550.
(S)-3-Hydroxybutanoyl-CoA => Acetoacetyl-CoA. (S)-3-Hydroxybutanoyl-CoA + NAD+ <=> Acetoacetyl-CoA + NADH + H+ (R01975, EC 1.1.1.35). Catalysed by 3-hydroxyacyl-CoA dehydrogenase / enoyl-CoA hydratase / 3-hydroxybutyryl-CoA epimerase: STNY_R31550.
Acetoacetyl-CoA => Acetyl-CoA. 2 Acetyl-CoA <=> CoA + Acetoacetyl-CoA (R00238, EC 2.3.1.9). Catalysed by acetyl-CoA C-acetyltransferase: STNY_R01390, STNY_R31280.
